NAD(+) biosynthesis in Geotrichum candidum

Class: Cofactor biosynthesis. Proteins placed by automatic annotation (unreviewed entries).

Sub-pathway: nicotinate D-ribonucleotide from nicotinate
Step 1 of 1: nicotinate phosphoribosyltransferase (EC 6.3.4.21). Genes: BN980_GECA06s02419g (A0A0J9X9T3)
  5-phospho-alpha-D-ribose 1-diphosphate + nicotinate + ATP + H2O = nicotinate beta-D-ribonucleotide + ADP + phosphate + diphosphate [RHEA:36163]

Sub-pathway: quinolinate from L-kynurenine
Step 1 of 3: kynurenine 3-monooxygenase (EC 1.14.13.9). Genes: BNA4 (BN980_GECA18s02518g, A0A0J9XJC8)
  L-kynurenine + NADPH + O2 + H(+) = 3-hydroxy-L-kynurenine + NADP(+) + H2O [RHEA:20545]
Step 2 of 3: kynureninase (EC 3.7.1.3). Genes: BNA5 (BN980_GECA06s01847g, A0A0J9X9I9)
  3-hydroxy-L-kynurenine + H2O = 3-hydroxyanthranilate + L-alanine + H(+) [RHEA:25143]
  L-kynurenine + H2O = anthranilate + L-alanine + H(+) [RHEA:16813]
Step 3 of 3: 3-hydroxyanthranilate 3,4-dioxygenase (EC 1.13.11.6). Genes: BNA1 (BN980_GECA05s05169g, A0A0J9X944)
  3-hydroxyanthranilate + O2 = (2Z,4Z)-2-amino-3-carboxymuconate 6-semialdehyde [RHEA:17953]

Sub-pathway: nicotinate D-ribonucleotide from quinolinate
Step 1 of 1: nicotinate-nucleotide diphosphorylase (carboxylating) (EC 2.4.2.19). Genes: BN980_GECA05s07149g (A0A0J9X9D2)
  nicotinate beta-D-ribonucleotide + CO2 + diphosphate = quinolinate + 5-phospho-alpha-D-ribose 1-diphosphate + 2 H(+) [RHEA:12733]

Sub-pathway: deamido-NAD(+) from nicotinate D-ribonucleotide
Step 1 of 1: nicotinate-nucleotide adenylyltransferase (EC 2.7.7.18); nicotinamide-nucleotide adenylyltransferase (EC 2.7.7.1). Genes: BN980_GECA12s01638g (A0A0J9XE34)
  nicotinate beta-D-ribonucleotide + ATP + H(+) = deamido-NAD(+) + diphosphate [RHEA:22860]
  beta-nicotinamide D-ribonucleotide + ATP + H(+) = diphosphate + NAD(+) [RHEA:21360]

Sub-pathway: NAD(+) from deamido-NAD(+) (L-Gln route)
Step 1 of 1: NAD(+) synthase (glutamine-hydrolyzing) (EC 6.3.5.1). Genes: BN980_GECA15s01462g (A0A0J9XFX9)
  deamido-NAD(+) + L-glutamine + ATP + H2O = L-glutamate + AMP + diphosphate + NAD(+) + H(+) [RHEA:24384]
